phaeogem Pleurocladia lacustris: NADPH to cytochrome c oxidase via plastocyanin
Organism: Pleurocladia lacustris
3 reactions and 12 genes.

1. NADP+:ferredoxin oxidoreductase (1.18.1.2-RXN)
   NADP+ + H+ + 2 a reduced ferredoxin [iron-sulfur] cluster <-> 2 an oxidized ferredoxin [iron-sulfur] cluster + NADPH  (extracellular)
   Genes: (P_lacustris_contig1670_4265_1) or (P_lacustris_contig229_6822_1) or (P_lacustris_contig2_5687_1)

2. Q-cycle (PLASTOQUINOL--PLASTOCYANIN-REDUCTASE-RXN)
   a plastoquinol [cytosol] + 2 an oxidized plastocyanin [cytosol] + 2 H+ [extracellular] -> a plastoquinone [cytosol] + 2 a reduced plastocyanin [cytosol] + 4 H+ [cytosol]
   Genes: P_lacustris_contig338_9100_1 and P_lacustris_contig338_9098_1

3. cytochrome-c oxidase (RXN1YI0-22)
   4 a reduced plastocyanin [cytosol] + dioxygen [extracellular] + 8 H+ [extracellular] -> 4 H+ [cytosol] + 4 an oxidized plastocyanin [cytosol] + 2 H2O [extracellular]
   Genes: (P_lacustris_contig854_15051_1) or (P_lacustris_contig1159_1218_1) or (P_lacustris_contig1571_3750_1) or (P_lacustris_contig57_12163_1) or (P_lacustris_contig856_15062_1) or (P_lacustris_contig1256_1850_1) or (P_lacustris_contig1256_1849_1)

Genes: P_lacustris_contig1670_4265_1, P_lacustris_contig229_6822_1, P_lacustris_contig2_5687_1, P_lacustris_contig338_9100_1, P_lacustris_contig338_9098_1, P_lacustris_contig854_15051_1, P_lacustris_contig1159_1218_1, P_lacustris_contig1571_3750_1, P_lacustris_contig57_12163_1, P_lacustris_contig856_15062_1, P_lacustris_contig1256_1850_1, P_lacustris_contig1256_1849_1